# RNA processing > pre-mRNA splicing > spliceosome-associated non-snRNP factor activities > splicing factor (NSR)

Organism: Solanum lycopersicum
Source: MapMan bin assignment (PLAZA 5.0)

Genes assigned to this bin (15):
- Solyc06g052100.3
- LOC138349149 (RNA-binding protein 1-like)
- Solyc06g033790.1
- LOC101249172 (RNA-binding protein 2)
- LOC101246146 (RNA-binding protein 1-like)
- Solyc06g052080.4
- LOC138349052 (RNA-binding protein 1-like)
- LOC112941691 (RNA-binding protein 1-like)
- Solyc06g052145.1
- Solyc06g033810.3
- LOC101247330 (RNA-binding protein 1-like)
- Solyc06g052090.2
- Solyc06g052130.2
- LOC101267497 (RNA binding domain-containing protein)
- LOC138337070 (RNA-binding protein 1-like)

Identifier: 16.2.6.6
Parent bin: RNA processing > pre-mRNA splicing > spliceosome-associated non-snRNP factor activities
